Pathway: Nucleotide excision repair - Spiroplasma taiwanense
KEGG pathway stai03420
Organism: Spiroplasma taiwanense (Prokaryotes > Bacteria > Mycoplasmatota > Spiroplasma)
The steps and any description are KEGG's general ones. This genome's genes are matched to them by orthology.
Class: Genetic Information Processing > Replication and repair

Nucleotide excision repair (NER) is a mechanism to recognize and repair bulky DNA damage caused by compounds, environmental carcinogens, and exposure to UV-light. In humans hereditary defects in the NER pathway are linked to at least three diseases: xeroderma pigmentosum (XP), Cockayne syndrome (CS), and trichothiodystrophy (TTD). The repair of damaged DNA involves at least 30 polypeptides within two different sub-pathways of NER known as transcription-coupled repair (TCR-NER) and global genome repair (GGR-NER). TCR refers to the expedited repair of lesions located in the actively transcribed strand of genes by RNA polymerase II (RNAP II). In GGR-NER the first step of damage recognition involves XPC-hHR23B complex together with XPE complex (in prokaryotes, uvrAB complex). The following steps of GGR-NER and TCR-NER are similar.

Genes:
  uvrA (STAIW_v1c00650): excinuclease ABC subunit A [K03701]
  uvrB (STAIW_v1c00640): excinuclease ABC subunit B [K03702]
  uvrC (STAIW_v1c02540): excinuclease ABC subunit C [K03703]
  pcrA (STAIW_v1c01040): ATP-dependent DNA helicase [K03657; EC 5.6.2.4]
  polA (STAIW_v1c09600): DNA polymerase I [K02335; EC 2.7.7.7]
  ligA (STAIW_v1c01490): NAD-dependent DNA ligase [K01972; EC 6.5.1.2]
